Vagococcus zengguangii MN-17

Carbohydrate-active enzymes of this genome, by CAZy family (locus or protein name [GenBank protein]).
Taxonomy ID: 2571750
Lineage: cellular organisms; Bacteria; Bacillati; Bacillota; Bacilli; Lactobacillales; Enterococcaceae; Vagococcus
Glycoside Hydrolases (GH) in 49 proteins; GlycosylTransferases (GT) in 20 proteins; Carbohydrate Esterases (CE) in 2 proteins; Carbohydrate-Binding Modules (CBM) in 7 proteins

GH1
  FA707_02180 [QCI85845.1]
  FA707_01520 [QCI85725.1]
  FA707_09685 [QCI87183.1]
  FA707_03480 [QCI86075.1]
  FA707_04910 (AscB) [QCI86344.1]
  FA707_05095 [QCI86378.1]
  FA707_00900 [QCI85611.1]
  FA707_06390 [QCI86620.1]
  FA707_04100 [QCI86194.1]
  FA707_06395 [QCI86621.1]
GH2
  FA707_08470 [QCI86998.1]
  FA707_01340 [QCI85692.1]
  FA707_04115 [QCI86197.1]
GH3
  FA707_04095 [QCI86193.1]
  FA707_01865 (NagZ) [QCI85787.1]
GH4
  FA707_02015 [QCI85812.1]
GH13
  FA707_01670 [QCI85751.1]
  FA707_01235 (TreC) [QCI87317.1]
  FA707_01675 [QCI85752.1]
GH18
  FA707_09575 [QCI87164.1]
GH20
  FA707_04045 [QCI86183.1]
GH23
  FA707_05205 [QCI86398.1]
GH24
  FA707_07325 [QCI86783.1]
  FA707_08465 [QCI86997.1]
GH29
  FA707_04125 [QCI87358.1]
  FA707_04020 [QCI86178.1]
  FA707_04035 [QCI86181.1]
GH32
  FA707_02535 [QCI85910.1]
GH35
  FA707_01475 [QCI85716.1]
GH38
  FA707_04195 [QCI86212.1]
  FA707_04090 [QCI86192.1]
GH43+CBM91
  FA707_00855 [QCI85604.1]
GH65
  FA707_01650 [QCI87326.1]
GH73
  FA707_06995 [QCI87385.1]
  FA707_07620 [QCI87393.1]
  FA707_01755 [QCI85767.1]
  FA707_08690 [QCI87036.1]
GH73+CBM50+CBM50+CBM50
  FA707_07020 [QCI86731.1]
  FA707_08360 [QCI86978.1]
GH73+CBM50+CBM50+CBM50+CBM50+CBM50+CBM50
  FA707_07040 [QCI86735.1]
GH84
  FA707_04120 [QCI86198.1]
GH92
  FA707_04180 [QCI86209.1]
GH123
  FA707_04145 [QCI86202.1]
GH125
  FA707_04190 [QCI86211.1]
GH170
  FA707_01860 [QCI85786.1]
  FA707_02190 [QCI85847.1]
  FA707_05170 [QCI86392.1]
  FA707_03665 [QCI86112.1]
GT2
  FA707_08575 [QCI87405.1]
  FA707_08560 [QCI87013.1]
  FA707_08660 [QCI87031.1]
  FA707_09805 [QCI87204.1]
GT4
  FA707_08725 [QCI87043.1]
  FA707_08730 [QCI87044.1]
  FA707_08565 [QCI87014.1]
  FA707_02885 [QCI85969.1]
  FA707_08680 (fragment) [QCI87035.1]
  FA707_08550 [QCI87011.1]
GT4+GT4
  FA707_08700 [QCI87038.1]
  FA707_08710 [QCI87040.1]
GT8
  FA707_08290 [QCI86965.1]
GT26
  FA707_08740 [QCI87046.1]
GT28
  FA707_07180 (MurG) [QCI86759.1]
GT51
  FA707_05220 [QCI86401.1]
  FA707_07455 [QCI87391.1]
  FA707_05005 [QCI86361.1]
GT119
  FA707_03230 [QCI86031.1]
  FA707_03645 [QCI86108.1]
CE7
  FA707_10025 (fragment) [QCI87417.1]
CE9
  FA707_08215 (NagA) [QCI86950.1]
CBM34+GH13
  FA707_01680 [QCI85753.1]
CBM50
  FA707_10030 [QCI87245.1]
  FA707_05645 [QCI86482.1]